A KEGG organism pathway
Organism: Amphimedon queenslandica (sponge) (Eukaryotes > Animals > other Metazoa > Poriferans)
The steps and any description are KEGG's general ones. This genome's genes are matched to them by orthology.

Reaction sequence 1:
1) (6Z,9Z,12Z,15Z,18Z,21Z)-Tetracosahexaenoyl-CoA => (2E,6Z,9Z,12Z,15Z,18Z,21Z)-Tetracosaheptaenoyl-CoA. (6Z,9Z,12Z,15Z,18Z,21Z)-Tetracosahexaenoyl-CoA + Oxygen <=> (2E,6Z,9Z,12Z,15Z,18Z,21Z)-Tetracosaheptaenoyl-CoA + Hydrogen peroxide (R07934, EC 1.3.3.6). Catalysed by acyl-CoA oxidase: 100632079, 100634835, 100636887, 100638349, 100639130, 100641682.
2) (2E,6Z,9Z,12Z,15Z,18Z,21Z)-Tetracosaheptaenoyl-CoA => (3R,6Z,9Z,12Z,15Z,18Z,21Z)-3-Hydroxytetracosahexaenoyl-CoA. (3R,6Z,9Z,12Z,15Z,18Z,21Z)-3-Hydroxytetracosahexaenoyl-CoA <=> (2E,6Z,9Z,12Z,15Z,18Z,21Z)-Tetracosaheptaenoyl-CoA + H2O (R07935, EC 4.2.1.119). Catalysed by (3R)-3-hydroxyacyl-CoA dehydrogenase / 3a,7a,12a-trihydroxy-5b-cholest-24-enoyl-CoA hydratase / enoyl-CoA hydratase 2: 100640903.
3) (3R,6Z,9Z,12Z,15Z,18Z,21Z)-3-Hydroxytetracosahexaenoyl-CoA => (6Z,9Z,12Z,15Z,18Z,21Z)-3-Oxotetracosahexaenoyl-CoA. (3R,6Z,9Z,12Z,15Z,18Z,21Z)-3-Hydroxytetracosahexaenoyl-CoA + NAD+ <=> (6Z,9Z,12Z,15Z,18Z,21Z)-3-Oxotetracosahexaenoyl-CoA + NADH + H+ (R07936, EC 1.1.1.-). Catalysed by (3R)-3-hydroxyacyl-CoA dehydrogenase / 3a,7a,12a-trihydroxy-5b-cholest-24-enoyl-CoA hydratase / enoyl-CoA hydratase 2: 100640903.
4) (6Z,9Z,12Z,15Z,18Z,21Z)-3-Oxotetracosahexaenoyl-CoA => (4Z,7Z,10Z,13Z,16Z,19Z)-Docosahexaenoyl-CoA. (4Z,7Z,10Z,13Z,16Z,19Z)-Docosahexaenoyl-CoA + Acetyl-CoA <=> CoA + (6Z,9Z,12Z,15Z,18Z,21Z)-3-Oxotetracosahexaenoyl-CoA (R07937, EC 2.3.1.176). Catalysed by sterol carrier protein 2: 100638133.
5) New starting compound: (6Z,9Z,12Z,15Z,18Z)-Tetracosapentaenoyl-CoA => (2E,6Z,9Z,12Z,15Z,18Z)-Tetracosahexaenoyl-CoA. (6Z,9Z,12Z,15Z,18Z)-Tetracosapentaenoyl-CoA + Oxygen <=> (2E,6Z,9Z,12Z,15Z,18Z)-Tetracosahexaenoyl-CoA + Hydrogen peroxide (R07950, EC 1.3.3.6). Catalysed by acyl-CoA oxidase: 100632079, 100634835, 100636887, 100638349, 100639130, 100641682.
6) (2E,6Z,9Z,12Z,15Z,18Z)-Tetracosahexaenoyl-CoA => (3R,6Z,9Z,12Z,15Z,18Z)-3-Hydroxytetracosapentaenoyl-CoA. (3R,6Z,9Z,12Z,15Z,18Z)-3-Hydroxytetracosapentaenoyl-CoA <=> (2E,6Z,9Z,12Z,15Z,18Z)-Tetracosahexaenoyl-CoA + H2O (R07951, EC 4.2.1.119). Catalysed by (3R)-3-hydroxyacyl-CoA dehydrogenase / 3a,7a,12a-trihydroxy-5b-cholest-24-enoyl-CoA hydratase / enoyl-CoA hydratase 2: 100640903.
7) (3R,6Z,9Z,12Z,15Z,18Z)-3-Hydroxytetracosapentaenoyl-CoA => (6Z,9Z,12Z,15Z,18Z)-3-Oxotetracosapentaenoyl-CoA. (3R,6Z,9Z,12Z,15Z,18Z)-3-Hydroxytetracosapentaenoyl-CoA + NAD+ <=> (6Z,9Z,12Z,15Z,18Z)-3-Oxotetracosapentaenoyl-CoA + NADH + H+ (R07952, EC 1.1.1.-). Catalysed by (3R)-3-hydroxyacyl-CoA dehydrogenase / 3a,7a,12a-trihydroxy-5b-cholest-24-enoyl-CoA hydratase / enoyl-CoA hydratase 2: 100640903.
8) (6Z,9Z,12Z,15Z,18Z)-3-Oxotetracosapentaenoyl-CoA => (4Z,7Z,10Z,13Z,16Z)-Docosapentaenoyl-CoA. (4Z,7Z,10Z,13Z,16Z)-Docosapentaenoyl-CoA + Acetyl-CoA <=> CoA + (6Z,9Z,12Z,15Z,18Z)-3-Oxotetracosapentaenoyl-CoA (R07953, EC 2.3.1.176). Catalysed by sterol carrier protein 2: 100638133.

Further reactions:
* Palmitoyl-CoA => Hexadecanoic acid. Palmitoyl-CoA + H2O <=> CoA + Hexadecanoic acid (R01274, EC 3.1.2.2). Catalysed by acyl-coenzyme A thioesterase 7: 100635222.
* Palmitoyl-CoA => 3-Oxostearoyl-CoA + CO2 + CoA. Malonyl-CoA + Palmitoyl-CoA <=> 3-Oxostearoyl-CoA + CoA + CO2 (R07758, EC 2.3.1.199). Catalysed by elongation of very long chain fatty acids protein 6: 100631646, 100631897, 100633678.
* 3-Oxostearoyl-CoA + NADPH + H+ => NADP+ + 3-Hydroxyoctadecanoyl-CoA. 3-Oxostearoyl-CoA + NADPH + H+ <=> 3-Hydroxyoctadecanoyl-CoA + NADP+ (R07759, EC 1.1.1.330). Catalysed by 17beta-estradiol 17-dehydrogenase / very-long-chain 3-oxoacyl-CoA reductase: 100635095, 100636816.
* 3-Hydroxyoctadecanoyl-CoA => (2E)-Octadecenoyl-CoA. 3-Hydroxyoctadecanoyl-CoA <=> (2E)-Octadecenoyl-CoA + H2O (R07760, EC 4.2.1.134). Catalysed by very-long-chain (3R)-3-hydroxyacyl-CoA dehydratase: 100631401, 100641930, 105313298.
* NADPH + H+ + (2E)-Octadecenoyl-CoA => Stearoyl-CoA. (2E)-Octadecenoyl-CoA + NADPH + H+ <=> Stearoyl-CoA + NADP+ (R07761, EC 1.3.1.93). Catalysed by very-long-chain enoyl-CoA reductase: 100640363.
* Stearoyl-CoA => Oleoyl-CoA. Stearoyl-CoA + 2 Ferrocytochrome b5 + Oxygen + 2 H+ <=> Oleoyl-CoA + 2 Ferricytochrome b5 + 2 H2O (R02222, EC 1.14.19.1). Catalysed by stearoyl-CoA desaturase (Delta-9 desaturase): 100641368.
* Oleoyl-CoA => (9Z)-Octadecenoic acid. Oleoyl-CoA + H2O <=> CoA + (9Z)-Octadecenoic acid (R08176, EC 3.1.2.2). Catalysed by acyl-coenzyme A thioesterase 7: 100635222.
* Linoleoyl-CoA => gamma-Linolenoyl-CoA. Linoleoyl-CoA + 2 Ferrocytochrome b5 + Oxygen + 2 H+ <=> gamma-Linolenoyl-CoA + 2 Ferricytochrome b5 + 2 H2O (R03814, EC 1.14.19.3). Catalysed by acyl-CoA 6-desaturase (Delta-6 desaturase): 100632154.
* gamma-Linolenoyl-CoA => (6Z,9Z,12Z)-Octadecatrienoic acid. gamma-Linolenoyl-CoA + H2O <=> CoA + (6Z,9Z,12Z)-Octadecatrienoic acid (R08181, EC 3.1.2.2). Catalysed by acyl-coenzyme A thioesterase 7: 100635222.
* Linoleoyl-CoA => Linoleate. Linoleoyl-CoA + H2O <=> CoA + Linoleate (R08177, EC 3.1.2.2). Catalysed by acyl-coenzyme A thioesterase 7: 100635222.
* (9Z,12Z,15Z)-Octadecatrienoyl-CoA => (6Z,9Z,12Z,15Z)-Octadecatetraenoyl-CoA. (9Z,12Z,15Z)-Octadecatrienoyl-CoA + 2 Ferrocytochrome b5 + Oxygen + 2 H+ <=> (6Z,9Z,12Z,15Z)-Octadecatetraenoyl-CoA + 2 Ferricytochrome b5 + 2 H2O (R07933, EC 1.14.19.3). Catalysed by acyl-CoA 6-desaturase (Delta-6 desaturase): 100632154.
* (9Z,12Z,15Z)-Octadecatrienoyl-CoA => (9Z,12Z,15Z)-Octadecatrienoic acid. (9Z,12Z,15Z)-Octadecatrienoyl-CoA + H2O <=> CoA + (9Z,12Z,15Z)-Octadecatrienoic acid (R08178, EC 3.1.2.2). Catalysed by acyl-coenzyme A thioesterase 7: 100635222.
* Oleoyl-CoA => (6Z,9Z)-Octadecadienoyl-CoA. Oleoyl-CoA + 2 Ferrocytochrome b5 + Oxygen + 2 H+ <=> (6Z,9Z)-Octadecadienoyl-CoA + 2 Ferricytochrome b5 + 2 H2O (R12167, EC 1.14.19.3). Catalysed by acyl-CoA 6-desaturase (Delta-6 desaturase): 100632154.
* Stearoyl-CoA => Octadecanoic acid. Stearoyl-CoA + H2O <=> CoA + Octadecanoic acid (R08174, EC 3.1.2.2). Catalysed by acyl-coenzyme A thioesterase 7: 100635222.
* (9Z,12Z,15Z,18Z,21Z)-Tetracosapentaenoyl-CoA => (6Z,9Z,12Z,15Z,18Z,21Z)-Tetracosahexaenoyl-CoA. (9Z,12Z,15Z,18Z,21Z)-Tetracosapentaenoyl-CoA + 2 Ferrocytochrome b5 + Oxygen + 2 H+ <=> (6Z,9Z,12Z,15Z,18Z,21Z)-Tetracosahexaenoyl-CoA + 2 Ferricytochrome b5 + 2 H2O (R11110, EC 1.14.19.3). Catalysed by acyl-CoA 6-desaturase (Delta-6 desaturase): 100632154.
* (9Z,12Z,15Z,18Z)-Tetracosatetraenoyl-CoA => (6Z,9Z,12Z,15Z,18Z)-Tetracosapentaenoyl-CoA. (9Z,12Z,15Z,18Z)-Tetracosatetraenoyl-CoA + 2 Ferrocytochrome b5 + Oxygen + 2 H+ <=> (6Z,9Z,12Z,15Z,18Z)-Tetracosapentaenoyl-CoA + 2 Ferricytochrome b5 + 2 H2O (R11111, EC 1.14.19.3). Catalysed by acyl-CoA 6-desaturase (Delta-6 desaturase): 100632154.
* Icosenoyl-CoA => (8Z,11Z)-Icosadienoyl-CoA. Icosenoyl-CoA + 2 Ferrocytochrome b5 + Oxygen + 2 H+ <=> (8Z,11Z)-Icosadienoyl-CoA + 2 Ferricytochrome b5 + 2 H2O (R12168, EC 1.14.19.3). Catalysed by acyl-CoA 6-desaturase (Delta-6 desaturase): 100632154.
* (11Z,14Z,17Z)-Icosatrienoyl-CoA => (8Z,11Z,14Z,17Z)-Icosatetraenoyl-CoA. (11Z,14Z,17Z)-Icosatrienoyl-CoA + 2 Ferrocytochrome b5 + Oxygen + 2 H+ <=> (8Z,11Z,14Z,17Z)-Icosatetraenoyl-CoA + 2 Ferricytochrome b5 + 2 H2O (R12170, EC 1.14.19.3). Catalysed by acyl-CoA 6-desaturase (Delta-6 desaturase): 100632154.
* (11Z,14Z)-Icosadienoyl-CoA => 8,11,14-Eicosatrienoyl-CoA. (11Z,14Z)-Icosadienoyl-CoA + 2 Ferrocytochrome b5 + Oxygen + 2 H+ <=> 8,11,14-Eicosatrienoyl-CoA + 2 Ferricytochrome b5 + 2 H2O (R12171, EC 1.14.19.3). Catalysed by acyl-CoA 6-desaturase (Delta-6 desaturase): 100632154.
* Palmitoyl-CoA => Sapienoyl-CoA. Palmitoyl-CoA + 2 Ferrocytochrome b5 + Oxygen + 2 H+ <=> Sapienoyl-CoA + 2 Ferricytochrome b5 + 2 H2O (R12172, EC 1.14.19.3). Catalysed by acyl-CoA 6-desaturase (Delta-6 desaturase): 100632154.
* Palmitoyl-CoA => Palmitoleoyl-CoA. Palmitoyl-CoA + 2 Ferrocytochrome b5 + Oxygen + 2 H+ <=> Palmitoleoyl-CoA + 2 Ferricytochrome b5 + 2 H2O (R12173, EC 1.14.19.1). Catalysed by stearoyl-CoA desaturase (Delta-9 desaturase): 100641368.

Other genes on the map:
* 100635150: elongation of very long chain fatty acids protein 2-like [K10205; EC 2.3.1.199]
* 100638269: elongation of very long chain fatty acids protein 4-like isoform X2 [K10249; EC 2.3.1.199]

Name of this pathway: Biosynthesis of unsaturated fatty acids - Amphimedon queenslandica (sponge)
KEGG pathway aqu01040
Class: Metabolism > Lipid metabolism

Modules complete in this genome:
* Fatty acid elongation in endoplasmic reticulum (M00415)
* beta-Oxidation, peroxisome, VLCFA (M00861)
